Gut microbiome atlas model msp_0272: Tyrosine metabolism
Organism: unclassified Blautia (metagenomic species pangenome msp_0272)
3 reactions.
The model file names no subsystems; reactions are grouped by the subsystem or pathway that their identifiers have in BiGG, VMH, KEGG or MetaCyc, so a group may be only a fragment of its pathway.

- H2O + 3-Fumarylpyruvate → Pyruvate + H+ + Fumarate in the cytosol. 3-Fumarylpyruvate acylhydrolase (EC 3.7.1.5), no gene assigned.
- ATP + CoA + H+ + 4-Hydroxyphenylacetate → PPi + AMP + 4-Hydroxyphenylacetyl-CoA in the cytosol. 4-Hydroxyphenylacetate:CoA ligase (AMP-forming) (EC 6.2.1.30, 6.2.1.-), no gene assigned.
- NADH + H+ + 3,4-Dihydroxymandelaldehyde → NAD + 3,4-Dihydroxyphenylethyleneglycol in the cytosol. 3,4-Dihydroxyphenylethyleneglycol:NAD+ oxidoreductase (EC 1.1.1.1), no gene assigned.